Organism: Marinobacter similis. Proteins placed by automatic annotation (unreviewed entries).

Sub-pathway: D-glyceraldehyde 3-phosphate and glycerone phosphate from D-glucose
Step 2 of 4: glucose-6-phosphate isomerase (EC 5.3.1.9). Genes: pgi (AU14_11885, W5YJL4)
  alpha-D-glucose 6-phosphate = beta-D-fructose 6-phosphate [RHEA:11816]
Step 3 of 4: diphosphate--fructose-6-phosphate 1-phosphotransferase (EC 2.7.1.90). Genes: pfp (AU14_09020, W5YQE7)
  beta-D-fructose 6-phosphate + diphosphate = beta-D-fructose 1,6-bisphosphate + phosphate + H(+) [RHEA:13613]
Step 4 of 4: fructose-bisphosphate aldolase (EC 4.1.2.13). Genes: AU14_03425 (W5YG15)
  beta-D-fructose 1,6-bisphosphate = D-glyceraldehyde 3-phosphate + dihydroxyacetone phosphate [RHEA:14729]

Sub-pathway: pyruvate from D-glyceraldehyde 3-phosphate
Step 2 of 5: phosphoglycerate kinase (EC 2.7.2.3). Genes: pgk (AU14_04980, W5YGJ9)
  (2R)-3-phosphoglycerate + ATP = (2R)-3-phospho-glyceroyl phosphate + ADP [RHEA:14801]

Pathway: glycolysis (carbohydrate degradation) in Marinobacter similis.
